# Cell cycle organisation > organelle division > plastid division > peptidoglycan system > GlcNAc:UDP-N-acetylmuramic acid pentapeptide-PP-undecaprenol formation

Organism: Pisum sativum
Source: MapMan bin assignment (PLAZA 5.0)

Cell cycle organisation > organelle division > plastid division > peptidoglycan system > GlcNAc:UDP-N-acetylmuramic acid pentapeptide-PP-undecaprenol formation > enzyme MraY (1):
- Psat1g190800

Identifier: 13.6.1.8.3
Parent bin: Cell cycle organisation > organelle division > plastid division > peptidoglycan system
Child terms with annotated genes: Cell cycle organisation > organelle division > plastid division > peptidoglycan system > GlcNAc:UDP-N-acetylmuramic acid pentapeptide-PP-undecaprenol formation > enzyme MraY (1)
